Peptidoglycan biosynthesis in Enterococcus faecalis V583

Class: Cell wall biogenesis. Proteins placed by automatic annotation (unreviewed entries).

Member: UDP-N-acetylmuramate dehydrogenase (EC 1.3.1.98). Genes: murB (EF_2489, Q831L5)
  UDP-N-acetyl-alpha-D-muramate + NADP(+) = UDP-N-acetyl-3-O-(1-carboxyvinyl)-alpha-D-glucosamine + NADPH + H(+) [RHEA:12248]
Member: UDP-N-acetylmuramoyl-tripeptide--D-alanyl-D-alanine ligase (EC 6.3.2.10). Genes: murF (EF_0845, Q837J3)
  D-alanyl-D-alanine + UDP-N-acetyl-alpha-D-muramoyl-L-alanyl-gamma-D-glutamyl-meso-2,6-diaminopimelate + ATP = UDP-N-acetyl-alpha-D-muramoyl-L-alanyl-gamma-D-glutamyl-meso-2,6-diaminopimeloyl-D-alanyl-D-alanine + ADP + phosphate + H(+) [RHEA:28374]
  UDP-N-acetyl-alpha-D-muramoyl-L-alanyl-gamma-D-glutamyl-L-lysine + D-alanyl-D-alanine + ATP = UDP-N-acetyl-alpha-D-muramoyl-L-alanyl-gamma-D-glutamyl-L-lysyl-D-alanyl-D-alanine + ADP + phosphate + H(+) [RHEA:16085]
Member: lipid II isoglutaminyl synthase (glutamine-hydrolyzing) (EC 6.3.5.13); glutaminase (EC 3.5.1.2). Genes: gatD (EF_2586, Q831C5)
  beta-D-GlcNAc-(1->4)-Mur2Ac(oyl-L-Ala-gamma-D-Glu-L-Lys-D-Ala-D-Ala)-di-trans,octa-cis-undecaprenyl diphosphate + L-glutamine + ATP + H2O = beta-D-GlcNAc-(1->4)-Mur2Ac(oyl-L-Ala-D-isoglutaminyl-L-Lys-D-Ala-D-Ala)-di-trans,octa-cis-undecaprenyl diphosphate + L-glutamate + ADP + phosphate + H(+) [RHEA:57928]
  L-glutamine + H2O = L-glutamate + NH4(+) [RHEA:15889]
Member: lipid II isoglutaminyl synthase (glutamine-hydrolyzing) (EC 6.3.5.13). Genes: murT (EF_2585, Q831C6)
  beta-D-GlcNAc-(1->4)-Mur2Ac(oyl-L-Ala-gamma-D-Glu-L-Lys-D-Ala-D-Ala)-di-trans,octa-cis-undecaprenyl diphosphate + L-glutamine + ATP + H2O = beta-D-GlcNAc-(1->4)-Mur2Ac(oyl-L-Ala-D-isoglutaminyl-L-Lys-D-Ala-D-Ala)-di-trans,octa-cis-undecaprenyl diphosphate + L-glutamate + ADP + phosphate + H(+) [RHEA:57928]
  beta-D-GlcNAc-(1->4)-Mur2Ac(oyl-L-Ala-gamma-D-O-P-Glu-L-Lys-D-Ala-D-Ala)-di-trans,octa-cis-undecaprenyl diphosphate + NH4(+) = beta-D-GlcNAc-(1->4)-Mur2Ac(oyl-L-Ala-D-isoglutaminyl-L-Lys-D-Ala-D-Ala)-di-trans,octa-cis-undecaprenyl diphosphate + phosphate + H(+) [RHEA:57932]
  beta-D-GlcNAc-(1->4)-Mur2Ac(oyl-L-Ala-gamma-D-Glu-L-Lys-D-Ala-D-Ala)-di-trans,octa-cis-undecaprenyl diphosphate + ATP = beta-D-GlcNAc-(1->4)-Mur2Ac(oyl-L-Ala-gamma-D-O-P-Glu-L-Lys-D-Ala-D-Ala)-di-trans,octa-cis-undecaprenyl diphosphate + ADP [RHEA:59488]
Other members. Genes: EF_2860 (Q830C8)
